Propanoyl-CoA degradation in Branchiostoma lanceolatum

Class: Metabolic intermediate metabolism. Proteins placed by automatic annotation (unreviewed entries).

Sub-pathway: succinyl-CoA from propanoyl-CoA
Step 1 of 3: propionyl-CoA carboxylase (EC 6.4.1.3). Genes: PCCA (BLAG_LOCUS7861, A0A8J9Z107)
  propanoyl-CoA + hydrogencarbonate + ATP = (S)-methylmalonyl-CoA + ADP + phosphate + H(+) [RHEA:23720]
  butanoyl-CoA + hydrogencarbonate + ATP = (2S)-ethylmalonyl-CoA + ADP + phosphate + H(+) [RHEA:59520]
